Type IV secretion system in Phoenicibacter congonensis Marseille-P3241

Genome GCF_900169485.1 (Actinomycetota); 2 of 18 orthologous groups present.

- VirB4, Type IV secretion system ATPase VirB4 (COG3451): B5449_RS04000 (WP_157887307.1, 808 aa)
- VirD4, Type IV secretion/DNA transfer system ATPase VirD4/TraG/TraD (COG3505): B5449_RS04015 (WP_079535875.1, 608 aa)
Not found in this genome: VirB1 (COG6031), VirB2 (COG3838), VirB3 (COG3702), VirB5 (COG6032), VirB6 (COG3704), VirB7 (COG6033), VirB8 (COG3736), VirB9 (COG3504), VirB10 (COG2948), VirB11 (COG0630), VirD2 (COG3843), VirJ (COG3946), TraF (COG4959), TrbD (COG5268), TrbF (COG3701), TrbL (COG3846)
